threonine degradation II

Organism: Bacillus subtilis 168
Source: BsubCyc 2.6
This pathway was predicted computationally in this organism.

Identifier: THREONINE-DEG2-PWY
Synonyms: threonine dehydrogenase pathway; TDG pathway
Pathway class: L-threonine Degradation
Evidence: computational

Steps:
1. L-threonine + NAD+ => 2 H+ + 2-amino-3-oxobutanoate + NADH (EC 1.1.1.103; THREODEHYD-RXN)
   enzyme: threonine 3-dehydrogenase, encoded by tdh (BSU16990)
2. H+ + 2-amino-3-oxobutanoate + coenzyme A => glycine + acetyl-CoA (EC 2.3.1.29; AKBLIG-RXN)
   enzyme: 2-amino-3-ketobutyrate CoA ligase (glycine acetyl transferase), encoded by kbl (BSU17000)

Genes (2): tdh, kbl
